NAD Biosynthesis (SMP0407330)

Organism: Acinetobacter johnsonii SH046
Category: Metabolite Pathway / Metabolic
Propagated by homology from SMP0000849

Description:
Nicotinamide adenine dinucleotide (NAD) can be biosynthesized from L-aspartic acid. This amino acid reacts with oxygen through an L-aspartate oxidase resulting in a hydrogen ion, hydrogen peroxide and an iminoaspartic acid. The latter compound interacts with dihydroxyacetone phosphate through a quinolinate synthase A, resulting in a phosphate, water, and a quinolic acid. Quinolic acid interacts with phosphoribosyl pyrophosphate and hydrogen ion through a quinolinate phosphoribosyltransferase resulting in pyrophosphate, carbon dioxide and nicotinate beta-D-ribonucleotide. The latter is adenylated through an ATP driven nicotinate-mononucleotide adenylyltransferase releasing a pyrophosphate and resulting in a nicotinic acid adenine dinucleotide. Nicotinic acid adenine dinucleotide is processed through an NAD synthetase, NH3-dependent in two different manners. In the first case, Nicotinic acid adenine dinucleotide interacts with ATP, L-glutamine and water through the enzyme and results in hydrogen ion, AMP, pyrophosphate, L-glutamic acid and NAD. In the second case, Nicotinic acid adenine dinucleotide interacts with ATP and ammonium through the enzyme resulting in a pyrophosphate, AMP, hydrogen ion and NAD. NAD then proceeds to regulate its own pathway by repressing L-aspartate oxidase. As a general rule, most prokaryotes utilize the aspartate de novo pathway, in which the nicotinate moiety of NAD is synthesized from aspartate , while in eukaryotes, the de novo pathway starts with tryptophan.

Reactions among these elements:
1. Iminoaspartic acid + Dihydroxyacetone phosphate => Phosphate + 2 Water + Quinolinic acid; catalysed by quinolinate synthase, Quinolinate synthase
2. Nicotinic acid adenine dinucleotide + Adenosine triphosphate + Water + L-Glutamine => NAD + Adenosine monophosphate + Pyrophosphate + L-Glutamic acid; catalysed by Glutamine-dependent NAD(+) synthetase

Proteins:
succinate dehydrogenase; Glutamine-dependent NAD(+) synthetase

Genes in the diagram:
sdhA, nadA, nadC, HMPREF0016_02828, nadE

Compounds and other labels in the diagram:
Adenosine monophosphate; Adenosine triphosphate; Ammonium; Aspartate; Carbon dioxide; Dihydroxyacetone phosphate; Hydrogen Ion; Hydrogen peroxide; Iminoaspartic acid; L-Aspartic acid; L-Glutamic acid; L-Glutamine; NAD; nicotinate β-D-ribonucleotide; Nicotinic acid adenine dinucleotide; Oxygen; Phosphate; Phosphoribosyl pyrophosphate; Pyrophosphate; Quinolinic acid; Water